Organism: Actinidia chinensis
Source: MapMan bin assignment (PLAZA 5.0)

Enzyme MurC (2):
Actinidia34157, Actinidia08577

Enzyme MurD (1):
Actinidia17252

Enzyme MurE (2):
Actinidia14567, Actinidia02000

Enzyme MurF (1):
Actinidia04353

D-alanine:D-alanine ligase (1):
Actinidia11539

MapMan bin: Cell cycle organisation > organelle division > plastid division > peptidoglycan system > UDP-N-acetylmuramic acid pentapeptide formation
Identifier: 13.6.1.8.2
Parent bin: Cell cycle organisation > organelle division > plastid division > peptidoglycan system
Child terms with annotated genes: Cell cycle organisation > organelle division > plastid division > peptidoglycan system > UDP-N-acetylmuramic acid pentapeptide formation > enzyme MurC (2); Cell cycle organisation > organelle division > plastid division > peptidoglycan system > UDP-N-acetylmuramic acid pentapeptide formation > enzyme MurD (1); Cell cycle organisation > organelle division > plastid division > peptidoglycan system > UDP-N-acetylmuramic acid pentapeptide formation > enzyme MurE (2); Cell cycle organisation > organelle division > plastid division > peptidoglycan system > UDP-N-acetylmuramic acid pentapeptide formation > enzyme MurF (1); Cell cycle organisation > organelle division > plastid division > peptidoglycan system > UDP-N-acetylmuramic acid pentapeptide formation > D-alanine:D-alanine ligase (DDL) (1)
